EMBL GEMs Pseudomonas citronellolis SJTE 3: Vitamins and Cofactor Biosynthesis
Organism: Pseudomonas citronellolis SJTE 3
5 reactions and 3 genes.
The model file names no subsystems; reactions are grouped by the subsystem or pathway that their identifiers have in BiGG, VMH, KEGG or MetaCyc, so a group may be only a fragment of its pathway.

reaction | equation | compartment | EC | gene rule | PMID
ACPS: Acyl Carrier Protein Synthase | CoA + H2O => 2 H+ + Pantetheine 4'-phosphate + Adenosine 3',5'-bisphosphate | cytosol | 3.6.1.- | PcP3B5_RS24010 | -
HMPK2: Hydroxymethylpyrimidine kinase (CTP) | 4-Amino-5-hydroxymethyl-2-methylpyrimidine + CTP => 4-Amino-2-methyl-5-phosphomethylpyrimidine + CDP + H+ | cytosol | - | thiE | -
HMPK3: Hydroxymethylpyrimidine kinase (UTP) | 4-Amino-5-hydroxymethyl-2-methylpyrimidine + UTP => 4-Amino-2-methyl-5-phosphomethylpyrimidine + H+ + UDP | cytosol | - | thiE | -
HMPK4: Hydroxymethylpyrimidine kinase (GTP) | 4-Amino-5-hydroxymethyl-2-methylpyrimidine + GTP => 4-Amino-2-methyl-5-phosphomethylpyrimidine + GDP + H+ | cytosol | - | thiE | -
PPNCL: Phosphopantothenate-cysteine ligase | D-4'-Phosphopantothenate + CTP + L-Cysteine => N-((R)-4-Phosphopantothenoyl)-L-cysteine + CDP + H+ + Phosphate | cytosol | 6.3.2.5 | WP_064584876.1 | -